One subsystem of EMBL GEMs Merdimonas faecis BR31, a genome-scale metabolic model of Merdimonas faecis BR31: 8 reactions and 10 genes.
The model file names no subsystems; reactions are grouped by the subsystem or pathway that their identifiers have in BiGG, VMH, KEGG or MetaCyc, so a group may be only a fragment of its pathway.

reaction | equation | compartment | EC | gene rule | PMID
Glucose 6 phosphate isomerase | D-Glucose 6-phosphate <=> Beta D glucose 6 phosphate | cytosol | 5.3.1.9 | BKD12_RS06875 | -
Ribose-5-phosphate isomerase | Alpha-D-Ribose 5-phosphate <=> D-Ribulose 5-phosphate | cytosol | 5.3.1.6 | rpiB | -
Ribulose 5-phosphate 3-epimerase | D-Ribulose 5-phosphate <=> D-Xylulose 5-phosphate | cytosol | 5.1.3.1 | rpe | -
Transketolase | Alpha-D-Ribose 5-phosphate + D-Xylulose 5-phosphate <=> Glyceraldehyde 3-phosphate + Sedoheptulose 7-phosphate | cytosol | 2.2.1.1 | BKD12_RS08550 and BKD12_RS08555 | -
Transaldolase | Glyceraldehyde 3-phosphate + Sedoheptulose 7-phosphate <=> D-Erythrose 4-phosphate + D-Fructose 6-phosphate | cytosol | 2.2.1.2 | BKD12_RS05950 or fsa | -
Sedoheptulose 1,7-bisphosphate D-glyceraldehyde-3-phosphate-lyase | Sedoheptulose 1,7-bisphosphate <=> Dihydroxyacetone phosphate + D-Erythrose 4-phosphate | cytosol | 4.1.2.13 | BKD12_RS01880 | -
Transketolase | D-Erythrose 4-phosphate + D-Xylulose 5-phosphate <=> D-Fructose 6-phosphate + Glyceraldehyde 3-phosphate | cytosol | 2.2.1.1 | BKD12_RS08550 and BKD12_RS08555 | -
Phosphofructokinase (s7p) | ATP + Sedoheptulose 7-phosphate => ADP + H+ + Sedoheptulose 1,7-bisphosphate | cytosol | 2.7.1.11 | BKD12_RS05605 or pfkA | -

Subsystem: Pentose phosphate pathway